Benzoate degradation - Citrobacter werkmanii
KEGG pathway cwe00362
Organism: Citrobacter werkmanii (Prokaryotes > Bacteria > Enterobacteria > Citrobacter)
Genes are placed on KEGG's reference pathway by orthology. The organism may not use every step.
Class: Metabolism > Xenobiotics biodegradation and metabolism

[Reactions]
* Cyclohexane-1-carboxylate => trans-4-Hydroxycyclohexanecarboxylate. Cyclohexane-1-carboxylate + 2 Reduced ferredoxin + Oxygen + 2 H+ <=> trans-4-Hydroxycyclohexanecarboxylate + 2 Oxidized ferredoxin + H2O (R13327, EC 1.14.15.40). Catalysed by 3-phenylpropionate/trans-cinnamate dioxygenase ferredoxin reductase component: CO701_05120; ferredoxin, 2Fe-2S: fdx (CO701_05275).
* 2-Hydroxy-2,4-pentadienoate => 4-Hydroxy-2-oxopentanoate. 2-Hydroxy-2,4-pentadienoate + H2O <=> 4-Hydroxy-2-oxopentanoate (R02601, EC 4.2.1.80). Catalysed by 2-keto-4-pentenoate hydratase: CO701_16980.
* 4-Hydroxy-2-oxopentanoate => Acetaldehyde + Pyruvate. Acetaldehyde + Pyruvate <=> 4-Hydroxy-2-oxopentanoate (R00750, EC 4.1.3.39). Catalysed by 4-hydroxy 2-oxovalerate aldolase: dmpG (CO701_16970).
* Acetaldehyde <=> Acetyl-CoA. Acetaldehyde + CoA + NAD+ <=> Acetyl-CoA + NADH + H+ (R00228, EC 1.2.1.10). Catalysed by acetaldehyde dehydrogenase: CO701_16975.
* 2-Hydroxymuconate <=> gamma-Oxalocrotonate (R03966, EC 5.3.2.6). Catalysed by 4-oxalocrotonate tautomerase: CO701_10205.
* 3-Oxoadipyl-CoA => Succinyl-CoA + Acetyl-CoA. Succinyl-CoA + Acetyl-CoA <=> CoA + 3-Oxoadipyl-CoA (R00829, EC 2.3.1.16). Catalysed by acetyl-CoA acyltransferase: fadA (CO701_21550), fadI (CO701_06210).
* 2-Carboxy-2,5-dihydro-5-oxofuran-2-acetate <=> 2-Oxo-2,3-dihydrofuran-5-acetate. 2-Carboxy-2,5-dihydro-5-oxofuran-2-acetate <=> 2-Oxo-2,3-dihydrofuran-5-acetate + CO2 (R03470, EC 4.1.1.44). Catalysed by 4-carboxymuconolactone decarboxylase: CO701_20965.
* 3-Hydroxypimeloyl-CoA => 3-Oxopimeloyl-CoA. 3-Hydroxypimeloyl-CoA + NAD+ <=> 3-Oxopimeloyl-CoA + NADH + H+ (R05305, EC 1.1.1.35). Catalysed by 3-hydroxyacyl-CoA dehydrogenase / enoyl-CoA hydratase / 3-hydroxybutyryl-CoA epimerase: fadJ (CO701_06215); 3-hydroxyacyl-CoA dehydrogenase / enoyl-CoA hydratase / 3-hydroxybutyryl-CoA epimerase / enoyl-CoA isomerase: fadB (CO701_21545).
* 3-Oxopimeloyl-CoA => Glutaryl-CoA. 3-Oxopimeloyl-CoA + CoA <=> Glutaryl-CoA + Acetyl-CoA (R05586, EC 2.3.1.16). Catalysed by acetyl-CoA acyltransferase: fadA, fadI.
* Crotonoyl-CoA => (S)-3-Hydroxybutanoyl-CoA. (S)-3-Hydroxybutanoyl-CoA <=> Crotonoyl-CoA + H2O (R03026, EC 4.2.1.17). Catalysed by 3-hydroxyacyl-CoA dehydrogenase / enoyl-CoA hydratase / 3-hydroxybutyryl-CoA epimerase: fadJ; 3-hydroxyacyl-CoA dehydrogenase / enoyl-CoA hydratase / 3-hydroxybutyryl-CoA epimerase / enoyl-CoA isomerase: fadB.
* (S)-3-Hydroxybutanoyl-CoA => Acetoacetyl-CoA. (S)-3-Hydroxybutanoyl-CoA + NADP+ <=> Acetoacetyl-CoA + NADPH + H+ (R01976, EC 1.1.1.157). Catalysed by 3-hydroxybutyryl-CoA dehydrogenase: CO701_10360.
* Acetoacetyl-CoA => Acetyl-CoA. 2 Acetyl-CoA <=> CoA + Acetoacetyl-CoA (R00238, EC 2.3.1.16, 2.3.1.9). Catalysed by acetyl-CoA C-acetyltransferase: CO701_03065, CO701_10365, CO701_06705; acetyl-CoA acyltransferase: fadA, fadI.
